Target: Krtap11-1
Organism: Mus musculus (translated from human by orthology)
Evidence: text mining, prediction, high-throughput screens or automatic expansion of pathway diagrams; not curated as such by hand
Identifier: E9Q2E9

Text-mined or predicted regulation:
Transcription factors without a cited paper, each regulates transcription of Krtap11-1: Egr1 [PAZAR, DoRothEA confidence D]